Thiamine metabolism - Baumannia cicadellinicola Hc (Homalodisca coagulata)
KEGG pathway bci00730
Organism: Baumannia cicadellinicola Hc (Homalodisca coagulata) (Prokaryotes > Bacteria > other Gammaproteobacteria > Palibaumannia)
Projected from a reference pathway through KEGG orthologs, so not all of it need apply to this organism.
Class: Metabolism > Metabolism of cofactors and vitamins

Thiamine biosynthesis, prokaryotes, AIR (+ DXP/tyrosine) => TMP/TPP (module M00127, partly present)
(1) Sulfur-carrier protein => Adenylyl-[sulfur-carrier protein]. Sulfur-carrier protein + ATP <=> Adenylyl-[sulfur-carrier protein] + Diphosphate (R07459, EC 2.7.7.73). Catalysed by sulfur carrier protein ThiS adenylyltransferase: thiF (BCI_0043).
(2) Adenylyl-[sulfur-carrier protein] => Thiocarboxy-[sulfur-carrier protein]. Reaction R07461. No gene is listed for this step.
(3) New starting compound: L-Tyrosine => Iminoglycine. L-Tyrosine + S-Adenosyl-L-methionine + Reduced acceptor <=> Iminoglycine + 4-Cresol + 5'-Deoxyadenosine + L-Methionine + Acceptor (R10246, EC 4.1.99.19). Catalysed by 2-iminoacetate synthase: thiH (BCI_0046).
(4) 1-Deoxy-D-xylulose 5-phosphate + Iminoglycine + Thiocarboxy-[sulfur-carrier protein] => 2-[(2R,5Z)-2-Carboxy-4-methylthiazol-5(2H)-ylidene]ethyl phosphate. 1-Deoxy-D-xylulose 5-phosphate + Iminoglycine + Thiocarboxy-[sulfur-carrier protein] <=> 2-[(2R,5Z)-2-Carboxy-4-methylthiazol-5(2H)-ylidene]ethyl phosphate + Sulfur-carrier protein + 2 H2O (R10247, EC 2.8.1.10). Catalysed by thiazole synthase: thiG (BCI_0045).
(5) 2-[(2R,5Z)-2-Carboxy-4-methylthiazol-5(2H)-ylidene]ethyl phosphate => 2-(2-Carboxy-4-methylthiazol-5-yl)ethyl phosphate. Reaction R09977. No gene is listed for this step.
(6) New starting compound: Aminoimidazole ribotide => 4-Amino-2-methyl-5-(phosphooxymethyl)pyrimidine. Aminoimidazole ribotide + S-Adenosyl-L-methionine <=> 4-Amino-2-methyl-5-(phosphooxymethyl)pyrimidine + 5'-Deoxyadenosine + L-Methionine + Formate + CO (R03472, EC 4.1.99.17). Catalysed by phosphomethylpyrimidine synthase: thiC (BCI_0041).
(7) 4-Amino-2-methyl-5-(phosphooxymethyl)pyrimidine => 4-Amino-5-hydroxymethyl-2-methylpyrimidine diphosphate. ATP + 4-Amino-2-methyl-5-(phosphooxymethyl)pyrimidine <=> ADP + 4-Amino-5-hydroxymethyl-2-methylpyrimidine diphosphate (R04509, EC 2.7.4.7). Catalysed by hydroxymethylpyrimidine/phosphomethylpyrimidine kinase: thiD (BCI_0649).
(8) 4-Amino-5-hydroxymethyl-2-methylpyrimidine diphosphate + 2-(2-Carboxy-4-methylthiazol-5-yl)ethyl phosphate => Thiamin monophosphate. 4-Amino-5-hydroxymethyl-2-methylpyrimidine diphosphate + 2-(2-Carboxy-4-methylthiazol-5-yl)ethyl phosphate <=> Thiamin monophosphate + Diphosphate + CO2 (R10712, EC 2.5.1.3). Catalysed by thiamine-phosphate pyrophosphorylase: thiE (BCI_0042).
(9) Thiamin monophosphate => Thiamin diphosphate. ATP + Thiamin monophosphate <=> ADP + Thiamin diphosphate (R00617, EC 2.7.4.16). Catalysed by thiamine-monophosphate kinase: thiL (BCI_0604).

Thiamine salvage pathway, HMP/HET => TMP (module M00899, partly present)
(1) 5-(2-Hydroxyethyl)-4-methylthiazole => 4-Methyl-5-(2-phosphooxyethyl)thiazole. Reaction R04448. No gene is listed for this step.
(2) New starting compound: 4-Amino-5-hydroxymethyl-2-methylpyrimidine => 4-Amino-2-methyl-5-(phosphooxymethyl)pyrimidine. ATP + 4-Amino-5-hydroxymethyl-2-methylpyrimidine <=> ADP + 4-Amino-2-methyl-5-(phosphooxymethyl)pyrimidine (R03471, EC 2.7.1.49). Catalysed by hydroxymethylpyrimidine/phosphomethylpyrimidine kinase: thiD.
(3) 4-Amino-2-methyl-5-(phosphooxymethyl)pyrimidine => 4-Amino-5-hydroxymethyl-2-methylpyrimidine diphosphate. Reaction R04509 (thiD), as in step 7 of module M00127.
(4) 4-Amino-5-hydroxymethyl-2-methylpyrimidine diphosphate + 4-Methyl-5-(2-phosphooxyethyl)thiazole => Thiamin monophosphate. 4-Amino-5-hydroxymethyl-2-methylpyrimidine diphosphate + 4-Methyl-5-(2-phosphooxyethyl)thiazole <=> Diphosphate + Thiamin monophosphate (R03223, EC 2.5.1.3). Catalysed by thiamine-phosphate pyrophosphorylase: thiE.

Further reactions
Thiamin diphosphate => Thiamin triphosphate. Thiamin diphosphate + ADP <=> Thiamin triphosphate + AMP (R11319, EC 2.7.4.3). Catalysed by adenylate kinase: adk (BCI_0118).
D-Glyceraldehyde 3-phosphate + Pyruvate => 1-Deoxy-D-xylulose 5-phosphate. Pyruvate + D-Glyceraldehyde 3-phosphate <=> 1-Deoxy-D-xylulose 5-phosphate + CO2 (R05636, EC 2.2.1.7). Catalysed by 1-deoxy-D-xylulose-5-phosphate synthase: dxs (BCI_0275).
[Enzyme]-cysteine + L-Cysteine => [Enzyme]-S-sulfanylcysteine. [Enzyme]-cysteine + L-Cysteine <=> [Enzyme]-S-sulfanylcysteine + L-Alanine (R07460, EC 2.8.1.7). Catalysed by cysteine desulfurase: iscS (BCI_0006).
